A KEGG organism pathway
Organism: Pan troglodytes (chimpanzee) (Eukaryotes > Animals > Mammals > Primates)
The steps and any description are KEGG's general ones. This genome's genes are matched to them by orthology.

Genes
  ADA (741760): adenosine deaminase isoform X3 [K01488; EC 3.5.4.4]
  CD40 (100615583): tumor necrosis factor receptor superfamily member 5 isoform X1 [K03160]
  CD40LG (473802): CD40 ligand [K03161]
  UNG (452217): uracil-DNA glycosylase [K03648; EC 3.2.2.27]
  IL2RG (101059843): cytokine receptor common subunit gamma isoform X1 [K05070]
  IL7R (461922): interleukin-7 receptor subunit alpha [K05072]
  TNFRSF13B (744388): tumor necrosis factor receptor superfamily member 13B isoform X1 [K05150]
  TNFRSF13C (104003794): tumor necrosis factor receptor superfamily member 13C [K05151]
  TAP1 (471978): antigen peptide transporter 1 [K05653; EC 7.4.2.14]
  TAP2 (746399): antigen peptide transporter 2 [K05654; EC 7.4.2.14]
  LCK (456715): tyrosine-protein kinase Lck isoform X1 [K05856; EC 2.7.10.2]
  CD3D (451584): T-cell surface glycoprotein CD3 delta chain isoform X2 [K06450]
  CD3E (742330): T-cell surface glycoprotein CD3 epsilon chain isoform X1 [K06451]
  CD4 (450124): T-cell surface glycoprotein CD4 precursor [K06454]
  CD8A (735755): T-cell surface glycoprotein CD8 alpha chain isoform X1 [K06458]
  CD8B (470426): T-cell surface glycoprotein CD8 beta chain isoform X4 [K06459]
  CD19 (454020): B-lymphocyte antigen CD19 isoform X1 [K06465]
  PTPRC (457607): receptor-type tyrosine-protein phosphatase C isoform X1 [K06478; EC 3.1.3.48]
  CD79A (740560): B-cell antigen receptor complex-associated protein alpha chain isoform X1 [K06506]
  IGLL1 (104003698): immunoglobulin lambda-like polypeptide 1 [K06554]
  104003721: immunoglobulin lambda-like polypeptide 1 [K06554]
  107966623: immunoglobulin lambda-like polypeptide 1 [K06554]
  470162: immunoglobulin lambda-like polypeptide 1 [K06554]
  ICOS (747295): inducible T-cell costimulator [K06713]
  100608894: immunoglobulin heavy variable 3-23 [K06856]
  104002200: immunoglobulin heavy variable 6-1 [K06856]
  104002202: putative V-set and immunoglobulin domain-containing-like protein IGHV4OR15-8 [K06856]
  IKBKG (100609537): LOW QUALITY PROTEIN: NF-kappa-B essential modulator [K07210]
  100610002: NF-kappa-B essential modulator [K07210]
  ZAP70 (459427): tyrosine-protein kinase ZAP-70 isoform X2 [K07360; EC 2.7.10.2]
  BTK (465759): tyrosine-protein kinase BTK [K07370; EC 2.7.10.2]
  BLNK (450641): B-cell linker protein isoform X3 [K07371]
  CIITA (453914): class II major histocompatibility complex transactivator [K08060; EC 2.7.11.1]
  RFX5 (457292): regulatory factor X5 [K08061]
  RFXANK (455872): regulatory factor X associated ankyrin containing protein [K08062]
  RFXAP (100610983): regulatory factor X associated protein [K08063]
  AIRE (474134): autoimmune regulator isoform X2 [K10603]
  RAG1 (466489): V(D)J recombination-activating protein 1 isoform X2 [K10628; EC 2.3.2.27]
  107966494: protein artemis-like [K10887; EC 3.1.-.-]
  DCLRE1C (450319): protein artemis isoform X1 [K10887; EC 3.1.-.-]
  DCLRE1CP1 (737738): uncharacterized protein DCLRE1CP1 isoform X2 [K10887; EC 3.1.-.-]
  RAG2 (466490): V(D)J recombination-activating protein 2 [K10988]
  AICDA (473404): single-stranded DNA cytosine deaminase [K10989; EC 3.5.4.38]
  ORAI1 (473293): calcium release-activated calcium channel protein 1 isoform X2 [K16056]

Name of this pathway: Primary immunodeficiency - Pan troglodytes (chimpanzee)
KEGG pathway ptr05340
Class: Human Diseases > Immune disease

Primary immunodeficiencies (PIs) are a heterogeneous group of disorders, which affect cellular and humoral immunity or non-specific host defense mechanisms mediated by complement proteins, and cells such as phagocytes and natural killer (NK) cells. These disorders of the immune system cause increased susceptibility to infection, autoimmune disease, and malignancy. Most of PIs are due to genetic defects that affect cell maturation or function at different levels during hematopoiesis. Disruption of the cellular immunity is observed in patients with defects in T cells or both T and B cells. These cellular immunodeficiencies comprise 20% of all PIs. Disorders of humoral immunity affect B-cell differentiation and antibody production. They account for 70% of all PIs.
